GMP biosynthesis in Roseovarius nanhaiticus

Class: Purine metabolism. Proteins placed by automatic annotation (unreviewed entries).

Sub-pathway: GMP from XMP (L-Gln route)
Step 1 of 1: GMP synthase (glutamine-hydrolyzing) (EC 6.3.5.2). Genes: guaA (SAMN05421666_3129, A0A1N7HIU3)
  XMP + L-glutamine + ATP + H2O = GMP + L-glutamate + AMP + diphosphate + 2 H(+) [RHEA:11680]
